Sulfur metabolism in Carnobacterium jeotgali MS3
Subsystem of EMBL GEMs Carnobacterium jeotgali MS3, a genome-scale metabolic model of Carnobacterium jeotgali MS3. It holds 3 reactions.
The model file names no subsystems; reactions are grouped by the subsystem or pathway that their identifiers have in BiGG, VMH, KEGG or MetaCyc, so a group may be only a fragment of its pathway.

1. PAPSSH, EC 3.6.2.2
   H2O + 3'-Phosphoadenylyl sulfate → 2 H+ + Adenosine 3',5'-bisphosphate + Sulfate  (cytosol)

2. Sulfite reductase (menaquinol) periplasmic (SULR2pp)
   3 Menaquinol 8 [cytosol] + 2 H+ [periplasm] + Sulfite [periplasm] → 3 Menaquinone 8 [cytosol] + 3 H2O [periplasm] + Hydrogen sulfide [periplasm]

3. Thiosulfate Reductase (TSULR3e), EC 2.8.1.3
   2 Reduced glutathione + Thiosulfate ⇌ Oxidized glutathione + Hydrogen sulfide + Sulfite  (cytosol)